A KEGG organism pathway
Organism: Mustela putorius furo (domestic ferret) (Eukaryotes > Animals > Mammals > Carnivora)
Genes are placed on KEGG's reference pathway by orthology. The organism may not use every step.

Reaction sequence 1 (genes listed for only part of it):
(1) L-Aspartate => Iminoaspartate. L-Aspartate + NAD+ <=> Iminoaspartate + NADH + H+ (R07410, EC 1.4.1.21). Catalysed by aspartate dehydrogenase: ASPDH (101672077). Alternatively: L-Aspartate + NADP+ <=> Iminoaspartate + NADPH + H+ (R07407, EC 1.4.1.21). Catalysed by aspartate dehydrogenase: ASPDH.
(2) Iminoaspartate => Quinolinate. Reaction R04292. No gene is listed for this step.
(3) Quinolinate => Nicotinate D-ribonucleotide. Nicotinate D-ribonucleotide + Diphosphate + CO2 <=> Quinolinate + 5-Phospho-alpha-D-ribose 1-diphosphate (R03348, EC 2.4.2.19). Catalysed by nicotinate-nucleotide pyrophosphorylase (carboxylating): QPRT (101678847).
(4) Nicotinate D-ribonucleotide <=> Deamino-NAD+. ATP + Nicotinate D-ribonucleotide <=> Diphosphate + Deamino-NAD+ (R03005, EC 2.7.7.1, 2.7.7.18). Catalysed by nicotinamide mononucleotide adenylyltransferase: NMNAT3 (101679301), NMNAT1 (101682725), NMNAT2 (101684093).
(5) Deamino-NAD+ => NAD+. ATP + Deamino-NAD+ + L-Glutamine + H2O <=> AMP + Diphosphate + NAD+ + L-Glutamate (R00257, EC 6.3.5.1). Catalysed by NAD+ synthase (glutamine-hydrolysing): NADSYN1 (101676726).

Further reactions:
  Nicotinate D-ribonucleotide <=> Nicotinate. Nicotinate D-ribonucleotide + Diphosphate + ADP + Orthophosphate <=> Nicotinate + 5-Phospho-alpha-D-ribose 1-diphosphate + ATP + H2O + H+ (R01724, EC 6.3.4.21). Catalysed by nicotinate phosphoribosyltransferase: NAPRT (101683483).
  Nicotinate D-ribonucleotide => Nicotinate D-ribonucleoside. Nicotinate D-ribonucleotide + H2O <=> Nicotinate D-ribonucleoside + Orthophosphate (R03346, EC 3.1.3.5). Catalysed by 5'-nucleotidase: NT5C2 (101669988), NT5C1B (101673348), NT5M (101680955), NT5C (101689377), NT5C1A (101693145); 5'-nucleotidase: NT5E (101672519).
  Nicotinate D-ribonucleoside <=> Nicotinate. Nicotinate D-ribonucleoside + Orthophosphate <=> Nicotinate + alpha-D-Ribose 1-phosphate + H+ (R02295, EC 2.4.2.1). Catalysed by purine-nucleoside phosphorylase: PNP (101692062).
  Nicotinate D-ribonucleoside => Nicotinate D-ribonucleotide. Nicotinate D-ribonucleotide + ADP <=> Nicotinate D-ribonucleoside + ATP (R03347, EC 2.7.1.173). Catalysed by nicotinamide/nicotinate riboside kinase: NMRK1 (101692502).
  Deamino-NAD+ => Nicotinate D-ribonucleotide. Deamino-NAD+ + H2O <=> AMP + Nicotinate D-ribonucleotide (R03004, EC 3.6.1.22, 3.6.1.9). Catalysed by ectonucleotide pyrophosphatase/phosphodiesterase family member 1/3: ENPP3 (101692380), ENPP1 (101692852); NAD+ diphosphatase: NUDT13 (101676379), NUDT12 (101678031).
  NAD+ => Nicotinamide. NAD+ + H2O <=> Nicotinamide + ADP-ribose (R00102, EC 3.2.2.6). Catalysed by ADP-ribosyl cyclase 1: CD38 (101685175); ADP-ribosyl cyclase 2: BST1 (101684892); NAD(+) hydrolase SARM1: SARM1 (101688525).
  Nicotinamide => 1-Methylnicotinamide. S-Adenosyl-L-methionine + Nicotinamide + H+ <=> S-Adenosyl-L-homocysteine + 1-Methylnicotinamide (R01269, EC 2.1.1.1). Catalysed by nicotinamide N-methyltransferase: NNMT (101681892).
  1-Methylnicotinamide => N1-Methyl-4-pyridone-5-carboxamide. 1-Methylnicotinamide + Oxygen + H2O <=> N1-Methyl-4-pyridone-5-carboxamide + Hydrogen peroxide + H+ (R04085, EC 1.2.3.1). Catalysed by aldehyde oxidase: 101693479, AOX1 (101694323).
  1-Methylnicotinamide => N1-Methyl-2-pyridone-5-carboxamide. 1-Methylnicotinamide + Oxygen + H2O <=> N1-Methyl-2-pyridone-5-carboxamide + Hydrogen peroxide + H+ (R08408, EC 1.2.3.1). Catalysed by aldehyde oxidase: 101693479, AOX1.
  NAD+ => Nicotinamide D-ribonucleotide. NAD+ + H2O <=> AMP + Nicotinamide D-ribonucleotide (R00103, EC 3.6.1.22, 3.6.1.9). Catalysed by ectonucleotide pyrophosphatase/phosphodiesterase family member 1/3: ENPP3, ENPP1; NAD+ diphosphatase: NUDT13, NUDT12.
  Nicotinamide D-ribonucleotide <=> NAD+. ATP + Nicotinamide D-ribonucleotide <=> Diphosphate + NAD+ (R00137, EC 2.7.7.1, 2.7.7.18). Catalysed by nicotinamide mononucleotide adenylyltransferase: NMNAT3, NMNAT1, NMNAT2.
  NAD+ => NADP+. ATP + NAD+ <=> ADP + NADP+ (R00104, EC 2.7.1.23). Catalysed by NAD+ kinase: NADK (101679678), NADK2 (101682138).
  NADP+ => Nicotinamide. NADP+ + Nicotinate <=> Nicotinamide + Nicotinic acid adenine dinucleotide phosphate (R00119, EC 2.4.99.20). Catalysed by ADP-ribosyl cyclase 1: CD38; ADP-ribosyl cyclase 2: BST1.
  NAD+ => Nicotinamide. NAD+ + Histone N6-acetyl-L-lysine + H2O <=> Nicotinamide + Histone-L-lysine + O-Acetyl-ADP-ribose + H+ (R10633, EC 2.3.1.286). Catalysed by NAD-dependent protein deacetylase sirtuin 1: SIRT1 (101685196); NAD-dependent protein deacetylase sirtuin 2: SIRT2 (101682580); NAD-dependent protein deacetylase sirtuin 3: SIRT3 (101672731); NAD-dependent protein deacetylase/lipoamidase sirtuin 4: SIRT4 (101678054); NAD-dependent protein deacetylase sirtuin 5: SIRT5 (101691677); NAD-dependent protein deacetylase sirtuin 6: SIRT6 (101680338); NAD-dependent protein deacetylase sirtuin 7: SIRT7 (101689105).
  NAD+ => Nicotinamide. NAD+ + Protein N6-acetyl-L-lysine + H2O <=> Nicotinamide + Protein lysine + O-Acetyl-ADP-ribose + H+ (R10634, EC 2.3.1.286). Catalysed by NAD-dependent protein deacetylase sirtuin 1: SIRT1; NAD-dependent protein deacetylase sirtuin 2: SIRT2; NAD-dependent protein deacetylase sirtuin 3: SIRT3; NAD-dependent protein deacetylase/lipoamidase sirtuin 4: SIRT4; NAD-dependent protein deacetylase sirtuin 5: SIRT5; NAD-dependent protein deacetylase sirtuin 6: SIRT6; NAD-dependent protein deacetylase sirtuin 7: SIRT7.
  NAD+ <=> NADP+. NADPH + NAD+ + H+ <=> NADP+ + NADH + H+ (R13176, EC 7.1.1.1). Catalysed by proton-translocating NAD(P)+ transhydrogenase: NNT (101682038).
  Nicotinamide D-ribonucleotide <=> Nicotinamide. Nicotinamide D-ribonucleotide + Diphosphate <=> Nicotinamide + 5-Phospho-alpha-D-ribose 1-diphosphate (R01271, EC 2.4.2.12). Catalysed by nicotinamide phosphoribosyltransferase: NAMPT (101686124).
  Nicotinamide D-ribonucleotide => Nicotinamide-beta-riboside. Nicotinamide D-ribonucleotide + H2O <=> Nicotinamide-beta-riboside + Orthophosphate (R02323, EC 3.1.3.5). Catalysed by 5'-nucleotidase: NT5C2, NT5C1B, NT5M, NT5C, NT5C1A; 5'-nucleotidase: NT5E.
  Nicotinamide-beta-riboside <=> Nicotinamide. Nicotinamide-beta-riboside + Orthophosphate <=> Nicotinamide + alpha-D-Ribose 1-phosphate (R02294, EC 2.4.2.1). Catalysed by purine-nucleoside phosphorylase: PNP.
  Nicotinamide-beta-riboside => Nicotinamide D-ribonucleotide. ATP + Nicotinamide-beta-riboside <=> ADP + Nicotinamide D-ribonucleotide (R02324, EC 2.7.1.22). Catalysed by nicotinamide/nicotinate riboside kinase: NMRK1.

This pathway is Nicotinate and nicotinamide metabolism - Mustela putorius furo (domestic ferret).
KEGG pathway mpuf00760
Class: Metabolism > Metabolism of cofactors and vitamins

Modules complete in this genome:
  NAD biosynthesis, tryptophan => quinolinate => NAD (M00912)
